Organism: Thermocatellispora tengchongensis. Proteins placed by automatic annotation (unreviewed entries).

Sub-pathway: L-threonine from L-aspartate
Step 1 of 5: aspartate kinase (EC 2.7.2.4). Genes: HNP84_000100 (A0A840NT39)
  L-aspartate + ATP = 4-phospho-L-aspartate + ADP [RHEA:23776]
Step 2 of 5: aspartate-semialdehyde dehydrogenase (EC 1.2.1.11). Genes: asd (HNP84_000099, A0A840NXM6)
  L-aspartate 4-semialdehyde + phosphate + NADP(+) = 4-phospho-L-aspartate + NADPH + H(+) [RHEA:24284]
Step 3 of 5: homoserine dehydrogenase (EC 1.1.1.3). Genes: HNP84_007799 (A0A840PGU8)
  L-homoserine + NAD(+) = L-aspartate 4-semialdehyde + NADH + H(+) [RHEA:15757]
  L-homoserine + NADP(+) = L-aspartate 4-semialdehyde + NADPH + H(+) [RHEA:15761]
Step 4 of 5: homoserine kinase (EC 2.7.1.39). Genes: thrB (HNP84_007791, A0A840PEL0)
  L-homoserine + ATP = O-phospho-L-homoserine + ADP + H(+) [RHEA:13985]
Step 5 of 5: threonine synthase (EC 4.2.3.1). Genes: HNP84_007792 (A0A840PGC5)
  O-phospho-L-homoserine + H2O = L-threonine + phosphate [RHEA:10840]

Pathway: L-threonine biosynthesis (amino-acid biosynthesis) in Thermocatellispora tengchongensis.
